L-tryptophan biosynthesis in Micromonospora krabiensis

Class: Amino-acid biosynthesis. Proteins placed by automatic annotation (unreviewed entries).

Sub-pathway: L-tryptophan from chorismate
Step 1 of 5: anthranilate synthase (EC 4.1.3.27). Genes: trpE (GA0070620_6182, A0A1C3NDB7)
  chorismate + L-glutamine = anthranilate + pyruvate + L-glutamate + H(+) [RHEA:21732]
Step 2 of 5: anthranilate phosphoribosyltransferase (EC 2.4.2.18). Genes: trpD (GA0070620_6042, A0A1C3NCX6)
  N-(5-phospho-beta-D-ribosyl)anthranilate + diphosphate = 5-phospho-alpha-D-ribose 1-diphosphate + anthranilate [RHEA:11768]
Step 4 of 5: indole-3-glycerol-phosphate synthase (EC 4.1.1.48). Genes: trpC (GA0070620_6185, A0A1C3NDB6)
  1-(2-carboxyphenylamino)-1-deoxy-D-ribulose 5-phosphate + H(+) = (1S,2R)-1-C-(indol-3-yl)glycerol 3-phosphate + CO2 + H2O [RHEA:23476]
Step 5 of 5: tryptophan synthase (EC 4.2.1.20). Genes: trpA (GA0070620_6188, A0A1C3NDG0), trpB (GA0070620_6186, A0A1C3NDH3)
  (1S,2R)-1-C-(indol-3-yl)glycerol 3-phosphate + L-serine = D-glyceraldehyde 3-phosphate + L-tryptophan + H2O [RHEA:10532]
